Organism: Anthoceros agrestis
Source: MapMan bin assignment (PLAZA 5.0)

Genes assigned to this bin (1):
- AagrBONN_evm.TU.Sc2ySwM_117.732

MapMan bin: RNA processing > mRNA silencing > transacting siRNA pathway > endoribonuclease (DCL4)
Identifier: 16.9.1.3
Parent bin: RNA processing > mRNA silencing > transacting siRNA pathway
